NADH dehydrogenase in Thermomonospora curvata DSM 43183

Genome GCF_000024385.1 (Actinomycetota); 14 of 15 orthologous groups present.

- NuoB, NADH:ubiquinone oxidoreductase 20 kD subunit (chain B) or related Fe-S oxidoreductase (COG0377; EC 7.1.1.2): TCUR_RS21730 (WP_012854727.1, 183 aa)
  a ubiquinone + NADH + 5 H(+)(in) = a ubiquinol + NAD(+) + 4 H(+)(out)
- NuoD, NADH:ubiquinone oxidoreductase 49 kD subunit (chain D) (COG0649; EC 7.1.1.2): TCUR_RS21720 (WP_012854725.1, 449 aa), TCUR_RS22120 (WP_012854807.1, 385 aa)
  a ubiquinone + NADH + 5 H(+)(in) = a ubiquinol + NAD(+) + 4 H(+)(out)
- NuoK, NADH:ubiquinone oxidoreductase subunit 11 or 4L (chain K) (COG0713; EC 7.1.1.2): TCUR_RS21550 (WP_012854691.1, 128 aa), TCUR_RS21685 (WP_012854718.1, 99 aa)
  a ubiquinone + NADH + 5 H(+)(in) = a ubiquinol + NAD(+) + 4 H(+)(out)
- NuoA, NADH:ubiquinone oxidoreductase subunit 3 (chain A) (COG0838; EC 7.1.1.2): TCUR_RS21585 (WP_245536916.1, 138 aa), TCUR_RS21735 (WP_012854728.1, 119 aa)
  a ubiquinone + NADH + 5 H(+)(in) = a ubiquinol + NAD(+) + 4 H(+)(out)
- NuoJ, NADH:ubiquinone oxidoreductase subunit 6 (chain J) (COG0839; EC 7.1.1.2): TCUR_RS21555 (WP_012854692.1, 184 aa), TCUR_RS21690 (WP_012854719.1, 308 aa)
  a ubiquinone + NADH + 5 H(+)(in) = a ubiquinol + NAD(+) + 4 H(+)(out)
- NuoC, NADH:ubiquinone oxidoreductase 27 kD subunit (chain C) (COG0852; EC 7.1.1.2): TCUR_RS21575 (WP_012854696.1, 211 aa), TCUR_RS21725 (WP_012854726.1, 248 aa)
  a ubiquinone + NADH + 5 H(+)(in) = a ubiquinol + NAD(+) + 4 H(+)(out)
- NuoH, NADH:ubiquinone oxidoreductase subunit 1 (chain H) (COG1005; EC 7.1.1.2): TCUR_RS21570 (WP_012854695.1, 322 aa), TCUR_RS21700 (WP_012854721.1, 438 aa)
  a ubiquinone + NADH + 5 H(+)(in) = a ubiquinol + NAD(+) + 4 H(+)(out)
- NuoN, NADH:ubiquinone oxidoreductase subunit 2 (chain N) (COG1007; EC 7.1.1.2): TCUR_RS21535 (WP_012854688.1, 501 aa), TCUR_RS21670 (WP_012854715.1, 521 aa)
  a ubiquinone + NADH + 5 H(+)(in) = a ubiquinol + NAD(+) + 4 H(+)(out)
- NuoM, NADH:ubiquinone oxidoreductase subunit 4 (chain M) (COG1008; EC 7.1.1.2): TCUR_RS21540 (WP_041440217.1, 501 aa), TCUR_RS21675 (WP_012854716.1, 516 aa)
  a ubiquinone + NADH + 5 H(+)(in) = a ubiquinol + NAD(+) + 4 H(+)(out)
- NuoL, Membrane H+-translocase/NADH:ubiquinone oxidoreductase subunit 5 (chain L)/Multisubunit Na+/H+ antiporter, MnhA subunit (COG1009; EC 7.1.1.2): TCUR_RS12815 (WP_012852936.1, 453 aa), TCUR_RS21545 (WP_012854690.1, 698 aa), TCUR_RS21680 (WP_012854717.1, 636 aa), TCUR_RS25195 (WP_012854933.1, 1040 aa)
  a ubiquinone + NADH + 5 H(+)(in) = a ubiquinol + NAD(+) + 4 H(+)(out)
- NuoG, NADH dehydrogenase/NADH:ubiquinone oxidoreductase 75 kD subunit (chain G) (COG1034; EC 7.1.1.2): TCUR_RS21705 (WP_012854722.1, 815 aa)
  a ubiquinone + NADH + 5 H(+)(in) = a ubiquinol + NAD(+) + 4 H(+)(out)
- NuoI, Formate hydrogenlyase subunit 6/NADH:ubiquinone oxidoreductase 23 kD subunit (chain I) (COG1143; EC 7.1.1.2): TCUR_RS21560 (WP_012854693.1, 178 aa), TCUR_RS21695 (WP_012854720.1, 194 aa)
  a ubiquinone + NADH + 5 H(+)(in) = a ubiquinol + NAD(+) + 4 H(+)(out)
- NuoF, NADH:ubiquinone oxidoreductase, NADH-binding 51 kD subunit (chain F) (COG1894; EC 7.1.1.2): TCUR_RS03675 (WP_012851129.1, 505 aa), TCUR_RS21710 (WP_012854723.1, 433 aa)
  a ubiquinone + NADH + 5 H(+)(in) = a ubiquinol + NAD(+) + 4 H(+)(out)
- NuoE, NADH:ubiquinone oxidoreductase 24 kD subunit (chain E) (COG1905; EC 7.1.1.2): TCUR_RS21715 (WP_012854724.1, 240 aa)
  a ubiquinone + NADH + 5 H(+)(in) = a ubiquinol + NAD(+) + 4 H(+)(out)
Not found in this genome: NDUFA12 (COG3761)
